Cell Envelope Biosynthesis in Perlucidibaca piscinae DSM 21586
Subsystem of EMBL GEMs Perlucidibaca piscinae DSM 21586, a genome-scale metabolic model of Perlucidibaca piscinae DSM 21586. It holds 118 reactions and 43 genes.
The model file names no subsystems; reactions are grouped by the subsystem or pathway that their identifiers have in BiGG, VMH, KEGG or MetaCyc, so a group may be only a fragment of its pathway.

1. 3-oxoacyl-[acyl-carrier-protein] reductase (n-C4:0) (3OAR40), EC 1.1.1.100
   Acetoacetyl-ACP + H+ + NADPH <-> (3R)-3-Hydroxyacyl-[acyl-carrier protein] + NADP+  (cytosol)
   Genes: WP_022956364.1 or WP_022956558.1 or WP_022956994.1 or WP_022956999.1 or WP_026913410.1

2. 3-hydroxyacyl-[acyl-carrier-protein] dehydratase (n-C4:0) (3HAD40), EC 4.2.1.58
   (3R)-3-Hydroxyacyl-[acyl-carrier protein] -> But-2-enoyl-[acyl-carrier protein] + H2O  (cytosol)
   Genes: WP_022956526.1

3. Enoyl-[acyl-carrier-protein] reductase (NADH) (n-C4:0) (EAR40x), EC 2.3.1.-
   But-2-enoyl-[acyl-carrier protein] + H+ + NADH -> Butyryl-ACP (n-C4:0ACP) + NAD+  (cytosol)
   Genes: WP_022956073.1

4. 3-oxoacyl-[acyl-carrier-protein] synthase (n-C6:0) (3OAS60), EC 2.3.1.86
   Butyryl-ACP (n-C4:0ACP) + H+ + Malonyl-[acyl-carrier protein] -> 3-Oxohexanoyl-[acyl-carrier protein] + Acyl carrier protein + CO2  (cytosol)
   Genes: WP_022955570.1 or WP_022955573.1 or WP_022956122.1 or WP_022956366.1 or WP_022956536.1 or WP_026913344.1

5. 3-oxoacyl-[acyl-carrier-protein] reductase (n-C6:0) (3OAR60), EC 2.3.1.86
   3-Oxohexanoyl-[acyl-carrier protein] + H+ + NADPH <-> (R)-3-Hydroxyhexanoyl-[acyl-carrier protein] + NADP+  (cytosol)
   Genes: WP_022956364.1 or WP_022956558.1 or WP_022956994.1 or WP_022956999.1 or WP_026913410.1

6. 3-hydroxyacyl-[acyl-carrier-protein] dehydratase (n-C6:0) (3HAD60), EC 4.2.1.59
   (R)-3-Hydroxyhexanoyl-[acyl-carrier protein] -> H2O + Trans-Hex-2-enoyl-[acyl-carrier protein]  (cytosol)
   Genes: WP_022956526.1

7. Enoyl-[acyl-carrier-protein] reductase (NADH) (n-C6:0) (EAR60x), EC 2.3.1.-
   H+ + NADH + Trans-Hex-2-enoyl-[acyl-carrier protein] -> Hexanoyl-ACP (n-C6:0ACP) + NAD+  (cytosol)
   Genes: WP_022956073.1

8. 3-oxoacyl-[acyl-carrier-protein] synthase (n-C8:0) (3OAS80), EC 2.3.1.86
   H+ + Hexanoyl-ACP (n-C6:0ACP) + Malonyl-[acyl-carrier protein] -> 3-Oxooctanoyl-[acyl-carrier protein] + Acyl carrier protein + CO2  (cytosol)
   Genes: WP_022955570.1 or WP_022955573.1 or WP_022956122.1 or WP_022956366.1 or WP_022956536.1 or WP_026913344.1

9. 3-oxoacyl-[acyl-carrier-protein] reductase (n-C8:0) (3OAR80), EC 2.3.1.86
   3-Oxooctanoyl-[acyl-carrier protein] + H+ + NADPH <-> (R)-3-Hydroxyoctanoyl-[acyl-carrier protein] + NADP+  (cytosol)
   Genes: WP_022956364.1 or WP_022956558.1 or WP_022956994.1 or WP_022956999.1 or WP_026913410.1

10. 3-hydroxyacyl-[acyl-carrier-protein] dehydratase (n-C8:0) (3HAD80), EC 4.2.1.59
   (R)-3-Hydroxyoctanoyl-[acyl-carrier protein] -> H2O + Trans-Oct-2-enoyl-[acyl-carrier protein]  (cytosol)
   Genes: WP_022956526.1

11. Enoyl-[acyl-carrier-protein] reductase (NADH) (n-C8:0) (EAR80x), EC 2.3.1.-
   H+ + NADH + Trans-Oct-2-enoyl-[acyl-carrier protein] -> NAD+ + Octanoyl-ACP (n-C8:0ACP)  (cytosol)
   Genes: WP_022956073.1

12. 3-oxoacyl-[acyl-carrier-protein] synthase (n-C10:0) (3OAS100), EC 2.3.1.86
   H+ + Malonyl-[acyl-carrier protein] + Octanoyl-ACP (n-C8:0ACP) -> 3-Oxodecanoyl-[acyl-carrier protein] + Acyl carrier protein + CO2  (cytosol)
   Genes: WP_022955570.1 or WP_022955573.1 or WP_022956122.1 or WP_022956366.1 or WP_022956536.1 or WP_026913344.1

13. 3-oxoacyl-[acyl-carrier-protein] reductase (n-C10:0) (3OAR100), EC 2.3.1.86
   3-Oxodecanoyl-[acyl-carrier protein] + H+ + NADPH <-> (R)-3-Hydroxydecanoyl-[acyl-carrier protein] + NADP+  (cytosol)
   Genes: WP_022956364.1 or WP_022956558.1 or WP_022956994.1 or WP_022956999.1 or WP_026913410.1

14. 3-hydroxyacyl-[acyl-carrier-protein] dehydratase (n-C10:0) (3HAD100), EC 4.2.1.59
   (R)-3-Hydroxydecanoyl-[acyl-carrier protein] -> H2O + Trans-Dec-2-enoyl-[acyl-carrier protein]  (cytosol)
   Genes: WP_022956526.1

15. Enoyl-[acyl-carrier-protein] reductase (NADH) (n-C10:0) (EAR100x), EC 2.3.1.-
   H+ + NADH + Trans-Dec-2-enoyl-[acyl-carrier protein] -> Decanoyl-ACP (n-C10:0ACP) + NAD+  (cytosol)
   Genes: WP_022956073.1

16. 3-oxoacyl-[acyl-carrier-protein] synthase (n-C12:0) (3OAS120), EC 2.3.1.86
   Decanoyl-ACP (n-C10:0ACP) + H+ + Malonyl-[acyl-carrier protein] -> 3-Oxododecanoyl-[acyl-carrier protein] + Acyl carrier protein + CO2  (cytosol)
   Genes: WP_022955570.1 or WP_022955573.1 or WP_022956122.1 or WP_022956366.1 or WP_022956536.1 or WP_026913344.1

17. 3-oxoacyl-[acyl-carrier-protein] reductase (n-C12:0) (3OAR120), EC 2.3.1.86
   3-Oxododecanoyl-[acyl-carrier protein] + H+ + NADPH <-> (R)-3-Hydroxydodecanoyl-[acyl-carrier protein] + NADP+  (cytosol)
   Genes: WP_022956364.1 or WP_022956558.1 or WP_022956994.1 or WP_022956999.1 or WP_026913410.1

18. 3-hydroxyacyl-[acyl-carrier-protein] dehydratase (n-C12:0) (3HAD120), EC 4.2.1.59
   (R)-3-Hydroxydodecanoyl-[acyl-carrier protein] -> H2O + Trans-Dodec-2-enoyl-[acyl-carrier protein]  (cytosol)
   Genes: WP_022956526.1

19. Enoyl-[acyl-carrier-protein] reductase (NADH) (n-C12:0) (EAR120x), EC 2.3.1.-
   H+ + NADH + Trans-Dodec-2-enoyl-[acyl-carrier protein] -> Dodecanoyl-ACP (n-C12:0ACP) + NAD+  (cytosol)
   Genes: WP_022956073.1

20. 3-oxoacyl-[acyl-carrier-protein] synthase (n-C14:0) (3OAS140), EC 2.3.1.86
   Dodecanoyl-ACP (n-C12:0ACP) + H+ + Malonyl-[acyl-carrier protein] -> 3-Oxotetradecanoyl-[acyl-carrier protein] + Acyl carrier protein + CO2  (cytosol)
   Genes: WP_022955570.1 or WP_022955573.1 or WP_022956122.1 or WP_022956366.1 or WP_022956536.1 or WP_026913344.1

21. 3-oxoacyl-[acyl-carrier-protein] reductase (n-C14:0) (3OAR140), EC 2.3.1.86
   3-Oxotetradecanoyl-[acyl-carrier protein] + H+ + NADPH <-> (R)-3-Hydroxytetradecanoyl-[acyl-carrier protein] + NADP+  (cytosol)
   Genes: WP_022956364.1 or WP_022956558.1 or WP_022956994.1 or WP_022956999.1 or WP_026913410.1

22. 3-hydroxyacyl-[acyl-carrier-protein] dehydratase (n-C14:0) (3HAD140), EC 4.2.1.59
   (R)-3-Hydroxytetradecanoyl-[acyl-carrier protein] -> H2O + Trans-Tetradec-2-enoyl-[acyl-carrier protein]  (cytosol)
   Genes: WP_022956526.1

23. Enoyl-[acyl-carrier-protein] reductase (NADH) (n-C14:0) (EAR140x), EC 2.3.1.-
   H+ + NADH + Trans-Tetradec-2-enoyl-[acyl-carrier protein] -> Myristoyl-ACP (n-C14:0ACP) + NAD+  (cytosol)
   Genes: WP_022956073.1

24. 3-oxoacyl-[acyl-carrier-protein] synthase (n-C16:0) (3OAS160), EC 2.3.1.86
   H+ + Malonyl-[acyl-carrier protein] + Myristoyl-ACP (n-C14:0ACP) -> 3-Oxohexadecanoyl-[acyl-carrier protein] + Acyl carrier protein + CO2  (cytosol)
   Genes: WP_022955570.1 or WP_022955573.1 or WP_022956122.1 or WP_022956366.1 or WP_022956536.1 or WP_026913344.1

25. 3-oxoacyl-[acyl-carrier-protein] reductase (n-C16:0) (3OAR160), EC 2.3.1.86
   3-Oxohexadecanoyl-[acyl-carrier protein] + H+ + NADPH <-> R-3-hydroxypalmitoyl-[acyl-carrier protein] + NADP+  (cytosol)
   Genes: WP_022956364.1 or WP_022956558.1 or WP_022956994.1 or WP_022956999.1 or WP_026913410.1

26. 3-hydroxyacyl-[acyl-carrier-protein] dehydratase (n-C16:0) (3HAD160), EC 4.2.1.59
   R-3-hydroxypalmitoyl-[acyl-carrier protein] -> H2O + Trans-Hexadec-2-enoyl-[acyl-carrier protein]  (cytosol)
   Genes: WP_022956526.1

27. Enoyl-[acyl-carrier-protein] reductase (NADH) (n-C16:0) (EAR160x), EC 1.3.1.9
   H+ + NADH + Trans-Hexadec-2-enoyl-[acyl-carrier protein] -> NAD+ + Palmitoyl-ACP (n-C16:0ACP)  (cytosol)
   Genes: WP_022956073.1

28. 3-oxoacyl-[acyl-carrier-protein] synthase (n-C18:0) (3OAS180), EC 2.3.1.41
   H+ + Malonyl-[acyl-carrier protein] + Palmitoyl-ACP (n-C16:0ACP) -> 3-Oxooctadecanoyl-[acyl-carrier protein] + Acyl carrier protein + CO2  (cytosol)
   Genes: WP_022955570.1 or WP_022955573.1 or WP_022956122.1 or WP_022956366.1 or WP_022956536.1 or WP_026913344.1

29. 3-oxoacyl-[acyl-carrier-protein] reductase (n-C18:0) (3OAR180), EC 1.1.1.100
   3-Oxooctadecanoyl-[acyl-carrier protein] + H+ + NADPH <-> (R)-3-Hydroxyoctadecanoyl-[acyl-carrier protein] + NADP+  (cytosol)
   Genes: WP_022956364.1 or WP_022956558.1 or WP_022956994.1 or WP_022956999.1 or WP_026913410.1

30. 3-hydroxyacyl-[acyl-carrier-protein] dehydratase (n-C18:0) (3HAD180), EC 4.2.1.61
   (R)-3-Hydroxyoctadecanoyl-[acyl-carrier protein] -> H2O + Trans-octadec-2-enoyl-[acyl-carrier protein]  (cytosol)
   Genes: WP_022956526.1

31. Enoyl-[acyl-carrier-protein] reductase (NADH) (n-C18:0) (EAR180x), EC 1.3.1.9
   H+ + NADH + Trans-octadec-2-enoyl-[acyl-carrier protein] -> NAD+ + Octadecanoyl-ACP (n-C18:0ACP)  (cytosol)
   Genes: WP_022956073.1

32. Enoyl-[acyl-carrier-protein] reductase (NADPH) (n-C18:0) (EAR180y), EC 1.3.1.10
   H+ + NADPH + Trans-octadec-2-enoyl-[acyl-carrier protein] -> NADP+ + Octadecanoyl-ACP (n-C18:0ACP)  (cytosol)
   Genes: WP_022956073.1

33. Acyl-[acyl-carrier-protein] synthetase (n-C14:0) (AACPS1), EC 6.2.1.20
   Acyl carrier protein + ATP + Tetradecanoate (n-C14:0) -> AMP + Myristoyl-ACP (n-C14:0ACP) + Diphosphate  (cytosol)
   Genes: WP_022956821.1 or (WP_022956365.1 and WP_026913205.1)

34. Acyl-[acyl-carrier-protein] synthetase  (n-C14:1) (AACPS2), EC 6.2.1.20
   Acyl carrier protein + ATP + Tetradecenoate (n-C14:1) -> AMP + Diphosphate + Cis-tetradec-7-enoyl-[acyl-carrier protein] (n-C14:1)  (cytosol)
   Genes: WP_022956821.1 or (WP_022956365.1 and WP_026913205.1)

35. 3-oxoacyl-[acyl-carrier-protein] synthase (n-C16:1) (3OAS161), EC 2.3.1.41
   H+ + Malonyl-[acyl-carrier protein] + Cis-tetradec-7-enoyl-[acyl-carrier protein] (n-C14:1) -> 3-oxo-cis-palm-9-eoyl-[acyl-carrier protein] + Acyl carrier protein + CO2  (cytosol)
   Genes: WP_022955570.1 or WP_022955573.1 or WP_022956122.1 or WP_022956536.1 or WP_026913344.1

36. 3-oxoacyl-[acyl-carrier-protein] reductase (n-C16:1) (3OAR161), EC 1.1.1.100
   3-oxo-cis-palm-9-eoyl-[acyl-carrier protein] + H+ + NADPH -> (R)-3-hydroxy-cis-palm-9-eoyl-[acyl-carrier protein] + NADP+  (cytosol)
   Genes: WP_022956364.1 or WP_022956558.1 or WP_022956994.1 or WP_022956999.1 or WP_026913410.1

37. 3-hydroxyacyl-[acyl-carrier-protein] dehydratase (n-C16:1) (3HAD161), EC 4.2.1.61
   (R)-3-hydroxy-cis-palm-9-eoyl-[acyl-carrier protein] -> H2O + Trans-3-cis-9-palmitoleoyl-[acyl-carrier protein]  (cytosol)
   Genes: WP_022956526.1

38. Enoyl-[acyl-carrier-protein] reductase (NADH) (n-C16:1) (EAR161x), EC 1.3.1.9
   H+ + NADH + Trans-3-cis-9-palmitoleoyl-[acyl-carrier protein] -> Cis-hexadec-9-enoyl-[acyl-carrier protein] (n-C16:1) + NAD+  (cytosol)
   Genes: WP_022956073.1

39. 3-oxoacyl-[acyl-carrier-protein] synthase (n-C18:1) (3OAS181), EC 2.3.1.179
   H+ + Cis-hexadec-9-enoyl-[acyl-carrier protein] (n-C16:1) + Malonyl-[acyl-carrier protein] -> 3-oxo-cis-vacc-11-enoyl-[acyl-carrier protein] + Acyl carrier protein + CO2  (cytosol)
   Genes: WP_022955570.1 or WP_022955573.1 or WP_022956122.1 or WP_022956366.1 or WP_022956536.1 or WP_026913344.1

40. 3-oxoacyl-[acyl-carrier-protein] reductase (n-C18:1) (3OAR181), EC 1.1.1.100
   3-oxo-cis-vacc-11-enoyl-[acyl-carrier protein] + H+ + NADPH -> (R)-3-hydroxy-cis-vacc-11-enoyl-[acyl-carrier protein] + NADP+  (cytosol)
   Genes: WP_022956364.1 or WP_022956558.1 or WP_022956994.1 or WP_022956999.1 or WP_026913410.1

41. 3-hydroxyacyl-[acyl-carrier-protein] dehydratase (n-C18:1) (3HAD181), EC 4.2.1.61
   (R)-3-hydroxy-cis-vacc-11-enoyl-[acyl-carrier protein] -> H2O + Trans-3-cis-11-vacceoyl-[acyl-carrier protein]  (cytosol)
   Genes: WP_022956526.1

42. Enoyl-[acyl-carrier-protein] reductase (NADH) (n-C18:1) (EAR181x), EC 1.3.1.9
   H+ + NADH + Trans-3-cis-11-vacceoyl-[acyl-carrier protein] -> NAD+ + Cis-octadec-11-enoyl-[acyl-carrier protein] (n-C18:1)  (cytosol)
   Genes: WP_022956073.1

43. Enoyl-[acyl-carrier-protein] reductase (NADPH) (n-C18:1) (EAR181y), EC 1.3.1.10
   H+ + NADPH + Trans-3-cis-11-vacceoyl-[acyl-carrier protein] -> NADP+ + Cis-octadec-11-enoyl-[acyl-carrier protein] (n-C18:1)  (cytosol)
   Genes: WP_022956073.1

44. Acyl-[acyl-carrier-protein] synthetase  (n-C16:0) (AACPS3), EC 6.2.1.20
   Acyl carrier protein + ATP + Hexadecanoate (n-C16:0) -> AMP + Palmitoyl-ACP (n-C16:0ACP) + Diphosphate  (cytosol)
   Genes: WP_022956821.1 or (WP_022956365.1 and WP_026913205.1)

45. Acyl-[acyl-carrier-protein] synthetase  (n-C16:1) (AACPS4)
   Acyl carrier protein + ATP + Hexadecenoate (n-C16:1) -> AMP + Cis-hexadec-9-enoyl-[acyl-carrier protein] (n-C16:1) + Diphosphate  (cytosol)
   Genes: WP_022956821.1 or (WP_022956365.1 and WP_026913205.1)

46. Acyl-[acyl-carrier-protein] synthetase  (n-C18:1) (AACPS5)
   Acyl carrier protein + ATP + Octadecenoate (n-C18:1) -> AMP + Cis-octadec-11-enoyl-[acyl-carrier protein] (n-C18:1) + Diphosphate  (cytosol)
   Genes: WP_022956821.1 or (WP_022956365.1 and WP_026913205.1)

47. Acyl-[acyl-carrier-protein] synthetase  (n-C18:0) (AACPS6), EC 6.2.1.20
   Acyl carrier protein + ATP + Octadecanoate (n-C18:0) -> AMP + Octadecanoyl-ACP (n-C18:0ACP) + Diphosphate  (cytosol)
   Genes: WP_022956821.1 or (WP_022956365.1 and WP_026913205.1)

48. Acyl-[acyl-carrier-protein] synthetase  (n-C12:0) (AACPS7), EC 6.2.1.
   Acyl carrier protein + ATP + Dodecanoate (n-C12:0) -> AMP + Dodecanoyl-ACP (n-C12:0ACP) + Diphosphate  (cytosol)
   Genes: WP_022956821.1 or (WP_022956365.1 and WP_026913205.1)

49. Acyl-[acyl-carrier-protein] synthetase  (n-C10:0) (AACPS8), EC 6.2.1.20
   Acyl carrier protein + ATP + Decanoate (n-C10:0) -> AMP + Decanoyl-ACP (n-C10:0ACP) + Diphosphate  (cytosol)
   Genes: WP_022956821.1 or (WP_022956365.1 and WP_026913205.1)

50. Acyl-[acyl-carrier-protein] synthetase  (n-C8:0) (AACPS9), EC 6.2.1.
   Acyl carrier protein + ATP + Octanoate (n-C8:0) -> AMP + Octanoyl-ACP (n-C8:0ACP) + Diphosphate  (cytosol)
   Genes: WP_022956821.1 or (WP_022956365.1 and WP_026913205.1)

51. Enoyl-[acyl-carrier-protein] reductase (NADPH) (n-C16:1) (EAR161y), EC 1.3.1.10
   H+ + NADPH + Trans-3-cis-9-palmitoleoyl-[acyl-carrier protein] -> Cis-hexadec-9-enoyl-[acyl-carrier protein] (n-C16:1) + NADP+  (cytosol)
   Genes: WP_022956073.1

52. Enoyl-[acyl-carrier-protein] reductase (NADPH) (n-C16:0) (EAR160y), EC 1.3.1.10
   H+ + NADPH + Trans-Hexadec-2-enoyl-[acyl-carrier protein] -> NADP+ + Palmitoyl-ACP (n-C16:0ACP)  (cytosol)
   Genes: WP_022956073.1

53. Enoyl-[acyl-carrier-protein] reductase (NADPH) (n-C14:0) (EAR140y), EC 2.3.1.86
   H+ + NADPH + Trans-Tetradec-2-enoyl-[acyl-carrier protein] -> Myristoyl-ACP (n-C14:0ACP) + NADP+  (cytosol)
   Genes: WP_022956073.1

54. Enoyl-[acyl-carrier-protein] reductase (NADPH) (n-C12:0) (EAR120y), EC 2.3.1.86
   H+ + NADPH + Trans-Dodec-2-enoyl-[acyl-carrier protein] -> Dodecanoyl-ACP (n-C12:0ACP) + NADP+  (cytosol)
   Genes: WP_022956073.1

55. Enoyl-[acyl-carrier-protein] reductase (NADPH) (n-C10:0) (EAR100y), EC 2.3.1.86
   H+ + NADPH + Trans-Dec-2-enoyl-[acyl-carrier protein] -> Decanoyl-ACP (n-C10:0ACP) + NADP+  (cytosol)
   Genes: WP_022956073.1

56. Trans-2-decenoyl-ACP isomerase (T2DECAI)
   Trans-Dec-2-enoyl-[acyl-carrier protein] <-> Cis-dec-3-enoyl-[acyl-carrier protein] (n-C10:1)  (cytosol)
   Genes: WP_022956526.1

57. 3-oxoacyl-[acyl-carrier-protein] synthase (n-C12:1) (3OAS121), EC 2.3.1.41
   Cis-dec-3-enoyl-[acyl-carrier protein] (n-C10:1) + H+ + Malonyl-[acyl-carrier protein] -> 3-oxo-cis-dodec-5-enoyl-[acyl-carrier protein] + Acyl carrier protein + CO2  (cytosol)
   Genes: WP_022955570.1 or WP_022955573.1 or WP_022956122.1 or WP_022956536.1 or WP_026913344.1

58. 3-oxoacyl-[acyl-carrier-protein] reductase (n-C12:1) (3OAR121), EC 1.1.1.100
   3-oxo-cis-dodec-5-enoyl-[acyl-carrier protein] + H+ + NADPH -> (R)-3-hydroxy-cis-dodec-5-enoyl-[acyl-carrier protein] + NADP+  (cytosol)
   Genes: WP_022956364.1 or WP_022956558.1 or WP_022956994.1 or WP_022956999.1 or WP_026913410.1

59. 3-hydroxyacyl-[acyl-carrier-protein] dehydratase (n-C12:1) (3HAD121), EC 4.2.1.61
   (R)-3-hydroxy-cis-dodec-5-enoyl-[acyl-carrier protein] -> H2O + Trans-3-cis-5-dodecenoyl-[acyl-carrier protein]  (cytosol)
   Genes: WP_022956526.1

60. Enoyl-[acyl-carrier-protein] reductase (NADH) (n-C12:1) (EAR121x), EC 1.3.1.9
   H+ + NADH + Trans-3-cis-5-dodecenoyl-[acyl-carrier protein] -> Cis-dodec-5-enoyl-[acyl-carrier protein] (n-C12:1) + NAD+  (cytosol)
   Genes: WP_022956073.1

61. 3-oxoacyl-[acyl-carrier-protein] synthase (n-C14:1) (3OAS141), EC 2.3.1.41
   Cis-dodec-5-enoyl-[acyl-carrier protein] (n-C12:1) + H+ + Malonyl-[acyl-carrier protein] -> 3-oxo-cis-myristol-7-eoyl-[acyl-carrier protein] + Acyl carrier protein + CO2  (cytosol)
   Genes: WP_022955570.1 or WP_022955573.1 or WP_022956122.1 or WP_022956536.1 or WP_026913344.1

62. 3-oxoacyl-[acyl-carrier-protein] reductase (n-C14:1) (3OAR141), EC 1.1.1.100
   3-oxo-cis-myristol-7-eoyl-[acyl-carrier protein] + H+ + NADPH -> (R)-3-hydroxy-cis-myristol-7-eoyl-[acyl-carrier protein] + NADP+  (cytosol)
   Genes: WP_022956364.1 or WP_022956558.1 or WP_022956994.1 or WP_022956999.1 or WP_026913410.1

63. 3-hydroxyacyl-[acyl-carrier-protein] dehydratase (n-C14:1) (3HAD141), EC 4.2.1.61
   (R)-3-hydroxy-cis-myristol-7-eoyl-[acyl-carrier protein] -> H2O + Trans-3-cis-7-myristoleoyl-[acyl-carrier protein]  (cytosol)
   Genes: WP_022956526.1

64. Enoyl-[acyl-carrier-protein] reductase (NADH) (n-C14:1) (EAR141x), EC 1.3.1.9
   H+ + NADH + Trans-3-cis-7-myristoleoyl-[acyl-carrier protein] -> NAD+ + Cis-tetradec-7-enoyl-[acyl-carrier protein] (n-C14:1)  (cytosol)
   Genes: WP_022956073.1

65. Enoyl-[acyl-carrier-protein] reductase (NADPH) (n-C14:1) (EAR141y), EC 1.3.1.10
   H+ + NADPH + Trans-3-cis-7-myristoleoyl-[acyl-carrier protein] -> NADP+ + Cis-tetradec-7-enoyl-[acyl-carrier protein] (n-C14:1)  (cytosol)
   Genes: WP_022956073.1

66. Enoyl-[acyl-carrier-protein] reductase (NADPH) (n-C12:1) (EAR121y), EC 1.3.1.10
   H+ + NADPH + Trans-3-cis-5-dodecenoyl-[acyl-carrier protein] -> Cis-dodec-5-enoyl-[acyl-carrier protein] (n-C12:1) + NADP+  (cytosol)
   Genes: WP_022956073.1

67. Enoyl-[acyl-carrier-protein] reductase (NADPH) (n-C8:0) (EAR80y), EC 2.3.1.86
   H+ + NADPH + Trans-Oct-2-enoyl-[acyl-carrier protein] -> NADP+ + Octanoyl-ACP (n-C8:0ACP)  (cytosol)
   Genes: WP_022956073.1

68. Enoyl-[acyl-carrier-protein] reductase (NADPH) (n-C6:0) (EAR60y), EC 2.3.1.86
   H+ + NADPH + Trans-Hex-2-enoyl-[acyl-carrier protein] -> Hexanoyl-ACP (n-C6:0ACP) + NADP+  (cytosol)
   Genes: WP_022956073.1

69. Enoyl-[acyl-carrier-protein] reductase (NADPH) (n-C4:0) (EAR40y), EC 2.3.1.86
   But-2-enoyl-[acyl-carrier protein] + H+ + NADPH -> Butyryl-ACP (n-C4:0ACP) + NADP+  (cytosol)
   Genes: WP_022956073.1

70. D-alanine-D-alanine ligase (reversible) (ALAALAr), EC 6.3.2.4
   2 D-Alanine + ATP <-> ADP + D-Alanyl-D-alanine + H+ + Phosphate  (cytosol)
   Genes: WP_022956631.1

71. UDP-N-acetylmuramoyl-L-alanyl-D-glutamyl-meso-2,6-diaminopimeloyl-D-alanyl-D-alanine synthetase (UGMDDS), EC 6.3.2.10
   D-Alanyl-D-alanine + ATP + UDP-N-acetylmuramoyl-L-alanyl-D-gamma-glutamyl-meso-2,6-diaminopimelate -> ADP + H+ + Phosphate + UDP-N-acetylmuramoyl-L-alanyl-D-glutamyl-meso-2,6-diaminopimeloyl-D-alanyl-D-alanine  (cytosol)
   Genes: WP_022956625.1

72. Phospho-N-acetylmuramoyl-pentapeptide-transferase (meso-2,6-diaminopimelate) (PAPPT3), EC 2.7.8.13
   Undecaprenyl phosphate + UDP-N-acetylmuramoyl-L-alanyl-D-glutamyl-meso-2,6-diaminopimeloyl-D-alanyl-D-alanine -> Undecaprenyl-diphospho-N-acetylmuramoyl-L-alanyl-D-glutamyl-meso-2,6-diaminopimeloyl-D-alanyl-D-alanine + UMP  (cytosol)
   Genes: WP_022956626.1

73. UDP-N-acetylglucosamine-N-acetylmuramyl-(pentapeptide)pyrophosphoryl-undecaprenol N-acetylglucosamine transferase (UAGPT3), EC 2.4.1.227
   UDP-N-acetyl-D-glucosamine + Undecaprenyl-diphospho-N-acetylmuramoyl-L-alanyl-D-glutamyl-meso-2,6-diaminopimeloyl-D-alanyl-D-alanine -> H+ + Undecaprenyl-diphospho-N-acetylmuramoyl-(N-acetylglucosamine)-L-ala-D-glu-meso-2,6-diaminopimeloyl-D-ala-D-ala + UDP  (cytosol)
   Genes: WP_022956629.1

74. Fatty-acid-CoA ligase (decanoate transport via vectoral Co-A coupling) (FACOAL100t2pp)
   ATP [cytosol] + CoA [cytosol] + Decanoate (n-C10:0) [periplasm] + H+ [periplasm] -> AMP [cytosol] + Decanoyl-CoA (n-C10:0CoA) [cytosol] + H+ [cytosol] + Diphosphate [cytosol]
   Genes: WP_022955677.1 or WP_022956392.1 or WP_026913353.1

75. Fatty-acid-CoA thioesterase (decanoate) (FACOAE100), EC 3.1.2.2
   Decanoyl-CoA (n-C10:0CoA) + H2O -> CoA + Decanoate (n-C10:0) + H+  (cytosol)
   Genes: WP_022956553.1

76. Fatty-acid-CoA ligase (dodecanoate transport via vectoral Co-A coupling) (FACOAL120t2pp)
   ATP [cytosol] + CoA [cytosol] + Dodecanoate (n-C12:0) [periplasm] + H+ [periplasm] -> AMP [cytosol] + Dodecanoyl-CoA (n-C12:0CoA) [cytosol] + H+ [cytosol] + Diphosphate [cytosol]
   Genes: WP_022955677.1 or WP_022956392.1 or WP_026913353.1

77. Fatty-acid-CoA thioesterase (dodecanoate) (FACOAE120), EC 3.1.2.2
   Dodecanoyl-CoA (n-C12:0CoA) + H2O -> CoA + Dodecanoate (n-C12:0) + H+  (cytosol)
   Genes: WP_022956553.1

78. Fatty-acid-CoA ligase (tetradecanoate transport via vectoral Co-A coupling) (FACOAL140t2pp)
   ATP [cytosol] + CoA [cytosol] + H+ [periplasm] + Tetradecanoate (n-C14:0) [periplasm] -> AMP [cytosol] + H+ [cytosol] + Diphosphate [cytosol] + Tetradecanoyl-CoA (n-C14:0CoA) [cytosol]
   Genes: WP_022955677.1 or WP_022956392.1 or WP_026913353.1

79. Fatty-acid-CoA thioesterase (tetradecanoate) (FACOAE140), EC 3.1.2.2
   H2O + Tetradecanoyl-CoA (n-C14:0CoA) -> CoA + H+ + Tetradecanoate (n-C14:0)  (cytosol)
   Genes: WP_022955248.1 or WP_022956553.1

80. Fatty-acid-CoA ligase (tetradecenoate transport via vectoral Co-A coupling) (FACOAL141t2pp)
   ATP [cytosol] + CoA [cytosol] + H+ [periplasm] + Tetradecenoate (n-C14:1) [periplasm] -> AMP [cytosol] + H+ [cytosol] + Diphosphate [cytosol] + Tetradecenoyl-CoA (n-C14:1CoA) [cytosol]
   Genes: WP_022956392.1 or WP_026913353.1

81. Fatty-acid-CoA thioesterase (tetradecenoate) (FACOAE141)
   H2O + Tetradecenoyl-CoA (n-C14:1CoA) -> CoA + H+ + Tetradecenoate (n-C14:1)  (cytosol)
   Genes: WP_022956553.1

82. Fatty-acid-CoA ligase (hexadecanoate transport via vectoral Co-A coupling) (FACOAL160t2pp)
   ATP [cytosol] + CoA [cytosol] + H+ [periplasm] + Hexadecanoate (n-C16:0) [periplasm] -> AMP [cytosol] + H+ [cytosol] + Palmitoyl-CoA (n-C16:0CoA) [cytosol] + Diphosphate [cytosol]
   Genes: WP_022955677.1 or WP_022956392.1 or WP_026913353.1

83. Fatty-acid-CoA thioesterase (hexadecanoate) (FACOAE160), EC 3.1.2.22
   H2O + Palmitoyl-CoA (n-C16:0CoA) -> CoA + H+ + Hexadecanoate (n-C16:0)  (cytosol)
   Genes: WP_022955248.1 or WP_022956553.1

84. Fatty-acid-CoA ligase (hexadecenoate transport via vectoral Co-A coupling) (FACOAL161t2pp)
   ATP [cytosol] + CoA [cytosol] + H+ [periplasm] + Hexadecenoate (n-C16:1) [periplasm] -> AMP [cytosol] + H+ [cytosol] + Hexadecenoyl-CoA (n-C16:1CoA) [cytosol] + Diphosphate [cytosol]
   Genes: WP_022956392.1 or WP_026913353.1

85. Fatty-acid-CoA thioesterase (hexadecenoate) (FACOAE161)
   H2O + Hexadecenoyl-CoA (n-C16:1CoA) -> CoA + H+ + Hexadecenoate (n-C16:1)  (cytosol)
   Genes: WP_022955248.1 or WP_022956553.1

86. Fatty-acid-CoA ligase (octadecanoate transport via vectoral Co-A coupling) (FACOAL180t2pp)
   ATP [cytosol] + CoA [cytosol] + H+ [periplasm] + Octadecanoate (n-C18:0) [periplasm] -> AMP [cytosol] + H+ [cytosol] + Diphosphate [cytosol] + Stearoyl-CoA (n-C18:0CoA) [cytosol]
   Genes: WP_022956392.1 or WP_026913353.1

87. Fatty-acid-CoA thioesterase (octadecanoate) (FACOAE180), EC 3.1.2.2
   H2O + Stearoyl-CoA (n-C18:0CoA) -> CoA + H+ + Octadecanoate (n-C18:0)  (cytosol)
   Genes: WP_022956553.1

88. Fatty-acid-CoA ligase (octadecenoate transport via vectoral Co-A coupling) (FACOAL181t2pp)
   ATP [cytosol] + CoA [cytosol] + H+ [periplasm] + Octadecenoate (n-C18:1) [periplasm] -> AMP [cytosol] + H+ [cytosol] + Octadecenoyl-CoA (n-C18:1CoA) [cytosol] + Diphosphate [cytosol]
   Genes: WP_022956392.1 or WP_026913353.1

89. Fatty-acid-CoA thioesterase (octadecenoate) (FACOAE181)
   H2O + Octadecenoyl-CoA (n-C18:1CoA) -> CoA + H+ + Octadecenoate (n-C18:1)  (cytosol)
   Genes: WP_022956553.1

90. Fatty-acid-CoA ligase (hexanoate transport via vectoral Co-A coupling) (FACOAL60t2pp)
   ATP [cytosol] + CoA [cytosol] + H+ [periplasm] + Hexanoate (n-C6:0) [periplasm] -> AMP [cytosol] + H+ [cytosol] + Hexanoyl-CoA (n-C6:0CoA) [cytosol] + Diphosphate [cytosol]
   Genes: WP_022955677.1 or WP_022956392.1 or WP_026913353.1

91. Fatty-acid-CoA thioesterase (hexanoate) (FACOAE60)
   H2O + Hexanoyl-CoA (n-C6:0CoA) -> CoA + H+ + Hexanoate (n-C6:0)  (cytosol)
   Genes: WP_022956553.1

92. Fatty-acid-CoA ligase (octanoate transport via vectoral Co-A coupling) (FACOAL80t2pp)
   ATP [cytosol] + CoA [cytosol] + H+ [periplasm] + Octanoate (n-C8:0) [periplasm] -> AMP [cytosol] + H+ [cytosol] + Octanoyl-CoA (n-C8:0CoA) [cytosol] + Diphosphate [cytosol]
   Genes: WP_022955677.1 or WP_022956392.1 or WP_026913353.1

93. Fatty-acid-CoA thioesterase (octanoate) (FACOAE80)
   H2O + Octanoyl-CoA (n-C8:0CoA) -> CoA + H+ + Octanoate (n-C8:0)  (cytosol)
   Genes: WP_022956553.1

94. Glucosamine-1-phosphate N-acetyltransferase (G1PACT), EC 2.3.1.157
   Acetyl-CoA + D-Glucosamine 1-phosphate -> N-Acetyl-D-glucosamine 1-phosphate + CoA + H+  (cytosol)
   Genes: WP_022955236.1

95. UDP-N-acetylglucosamine diphosphorylase (UAGDP), EC 2.7.7.23
   N-Acetyl-D-glucosamine 1-phosphate + H+ + UTP -> Diphosphate + UDP-N-acetyl-D-glucosamine  (cytosol)
   Genes: WP_022955236.1

96. UDP-N-acetylglucosamine 1-carboxyvinyltransferase (UAGCVT), EC 2.5.1.7
   Phosphoenolpyruvate + UDP-N-acetyl-D-glucosamine -> Phosphate + UDP-N-acetyl-3-O-(1-carboxyvinyl)-D-glucosamine  (cytosol)
   Genes: WP_022956583.1

97. UDP-N-acetylenolpyruvoylglucosamine reductase (UAPGR), EC 1.3.1.98
   H+ + NADPH + UDP-N-acetyl-3-O-(1-carboxyvinyl)-D-glucosamine -> NADP+ + UDP-N-acetylmuramate  (cytosol)
   Genes: WP_084682896.1

98. UDP-N-acetylmuramoyl-L-alanine synthetase (UAMAS), EC 6.3.2.8
   L-Alanine + ATP + UDP-N-acetylmuramate -> ADP + H+ + Phosphate + UDP-N-acetylmuramoyl-L-alanine  (cytosol)
   Genes: WP_022956630.1

99. UDP-N-acetylmuramoyl-L-alanyl-D-glutamate synthetase (UAMAGS), EC 6.3.2.9
   ATP + D-Glutamate + UDP-N-acetylmuramoyl-L-alanine -> ADP + H+ + Phosphate + UDP-N-acetylmuramoyl-L-alanyl-D-glutamate  (cytosol)
   Genes: WP_022956627.1

100. UDP-N-acetylmuramoyl-L-alanyl-D-glutamyl-meso-2,6-diaminopimelate synthetase (UAAGDS), EC 6.3.2.13
   Meso-2,6-Diaminoheptanedioate + ATP + UDP-N-acetylmuramoyl-L-alanyl-D-glutamate -> ADP + H+ + Phosphate + UDP-N-acetylmuramoyl-L-alanyl-D-gamma-glutamyl-meso-2,6-diaminopimelate  (cytosol)
   Genes: WP_022956624.1

101. Alpha-D-glucose cytidylyltransferase (G1PCTYT), EC 2.7.7.33
   CTP + D-Glucose 1-phosphate + H+ <-> Diphosphate + CDP-glucose  (cytosol)

102. CDP glucose 4 6 dehydratase (CDPGLC46DH), EC 4.2.1.45
   CDP-glucose -> H2O + CDP-4-dehydro-6-deoxy-D-glucose  (cytosol)

103. CDP 4 dehydro 6 deoxyglucose reductase (CDP4D6DGLCRx)
   H+ + NADH + CDP-4-dehydro-6-deoxy-D-glucose -> H2O + NAD+ + CDP-4-dehydro-3-6-dideoxy-D-glucose  (cytosol)

104. CDP abequose synthase (CDPABEQS)
   H+ + NADH + CDP-4-dehydro-3-6-dideoxy-D-glucose -> NAD+ + CDP-abequose  (cytosol)

105. Glucose-1-phosphate thymidylyltransferase (G1PTT), EC 2.7.7.24
   DTTP + D-Glucose 1-phosphate + H+ -> DTDPglucose + Diphosphate  (cytosol)

106. DTDPglucose 4,6-dehydratase (TDPGDH), EC 4.2.1.46
   DTDPglucose -> DTDP-4-dehydro-6-deoxy-D-glucose + H2O  (cytosol)
   Genes: WP_022954967.1

107. DTDP-4-dehydrorhamnose 3,5-epimerase (TDPDRE), EC 5.1.3.13
   DTDP-4-dehydro-6-deoxy-D-glucose -> DTDP-4-dehydro-6-deoxy-L-mannose  (cytosol)
   Genes: WP_022954966.1

108. DTDP-4-dehydrorhamnose reductase (TDPDRR), EC 1.1.1.133
   DTDP-4-dehydro-6-deoxy-L-mannose + H+ + NADPH -> DTDP-L-rhamnose + NADP+  (cytosol)
   Genes: WP_022954965.1

109. UTP-glucose-1-phosphate uridylyltransferase (irreversible) (GALUi), EC 2.7.7.9
   D-Glucose 1-phosphate + H+ + UTP -> Diphosphate + UDPglucose  (cytosol)
   Genes: WP_084682973.1

110. UDPglucose 6-dehydrogenase (UDPGD), EC 1.1.1.22
   H2O + 2 NAD+ + UDPglucose -> 3 H+ + 2 NADH + UDP-D-glucuronate  (cytosol)
   Genes: WP_022954986.1 or WP_022956695.1

111. Glutamine-fructose-6-phosphate transaminase (GF6PTA), EC 2.6.1.16
   D-Fructose 6-phosphate + L-Glutamine -> D-Glucosamine 6-phosphate + L-Glutamate  (cytosol)
   Genes: WP_022955237.1

112. Phosphoglucosamine mutase (PGAMT), EC 5.4.2.10
   D-Glucosamine 1-phosphate <-> D-Glucosamine 6-phosphate  (cytosol)
   Genes: WP_022955525.1

113. Glutamate racemase (GLUR), EC 5.1.1.3
   D-Glutamate <-> L-Glutamate  (cytosol)
   Genes: WP_022956338.1

114. Myo-inositol 1-phosphatase (MI1PP), EC 3.1.3.25
   H2O + 1D-myo-Inositol 1-phosphate -> Myo-Inositol + Phosphate  (cytosol)
   Genes: WP_026913461.1

115. O-antigen Acetyl-Transferase (OACT)
   Acetyl-CoA + Undecaprenyl diphosphate galactose-rhamnose-mannose-abequose -> CoA + Undecaprenyl diphosphate galactose-rhamnose-mannose-abequose-acetyl  (cytosol)

116. Undecaprenyl-diphosphatase (UDCPDP)
   H2O + Undecaprenyl diphosphate -> H+ + Phosphate + Undecaprenyl phosphate  (cytosol)
   Genes: WP_022956549.1

117. GDP-mannose phyrophosphatase (GDPMNP), EC 3.6.1.21
   GDP-D-mannose + H2O -> GMP + 2 H+ + D-Mannose 1-phosphate  (cytosol)

118. Mannose-1-phosphate guanylyltransferase (GDP) (MAN1PT2), EC 2.7.7.22
   GDP + H+ + D-Mannose 1-phosphate -> GDP-D-mannose + Phosphate  (cytosol)
   Genes: WP_022955000.1